Phospholipid metabolism in Streptomyces ipomoeae 91-03

Class: Lipid metabolism. Proteins placed by automatic annotation (unreviewed entries).

Member: CDP-diacylglycerol--glycerol-3-phosphate 1-phosphatidyltransferase (EC 2.7.8.5). Genes: pgsA (STRIP9103_07259, L1KWN3)
  a CDP-1,2-diacyl-sn-glycerol + sn-glycerol 3-phosphate = a 1,2-diacyl-sn-glycero-3-phospho-(1'-sn-glycero-3'-phosphate) + CMP + H(+) [RHEA:12593]
Other members. Genes: STRIP9103_01370 (L1KHV5)
